Methylglyoxal degradation in Carex littledalei

Class: Secondary metabolite metabolism. Proteins placed by automatic annotation (unreviewed entries).

Sub-pathway: (R)-lactate from methylglyoxal
Step 1 of 2: lactoylglutathione lyase (EC 4.4.1.5). Genes: FCM35_KLT13254 (A0A833QEK0), FCM35_KLT00806 (A0A833QUQ0)
  (R)-S-lactoylglutathione = methylglyoxal + glutathione [RHEA:19069]
